One subsystem of Path2Models BMID000000140938, a genome-scale metabolic model of Paramecium tetraurelia strain d4-2: 2 reactions and 6 genes.
The model assigns no subsystems; reactions are grouped by the KEGG pathway of their KEGG reaction, so a group may be only a fragment of its pathway. Arrows are two-way because the pipeline did not curate directions.

- H2O + NAD(+) + L-glutamate <-> H(+) + NADH(2-) + NH4(+) + 2-oxoglutarate in the intracellular. L-glutamate:NAD+ oxidoreductase (deaminating) (EC 1.4.1.2, 1.4.1.3, 1.4.1.4), encoded by GSPATT00012182001 or GSPATT00031334001 or GSPATT00023219001.
- H2O + L-alanine zwitterion + NAD(+) <-> H(+) + NADH(2-) + NH4(+) + pyruvate in the intracellular. L-Alanine:NAD+ oxidoreductase (deaminating) (EC 1.4.1.1), encoded by GSPATT00022590001 or GSPATT00033336001 or GSPATT00036698001.

Genes: GSPATT00012182001, GSPATT00031334001, GSPATT00023219001, GSPATT00022590001, GSPATT00033336001, GSPATT00036698001

Subsystem: Taurine and hypotaurine metabolism